Organism: Laodelphax striatellus. Proteins placed by automatic annotation (unreviewed entries).

Other members. Genes: LSTR_LSTR010164 (A0A482WJ73), LSTR_LSTR009645 (A0A482WNI1), LSTR_LSTR009420 (A0A482WNK6), LSTR_LSTR012052 (A0A482WQF2), LSTR_LSTR005381 (A0A482WR83), LSTR_LSTR016600 (A0A482WT24), LSTR_LSTR000358 (A0A482X3N2), LSTR_LSTR008798 (A0A482X4C6), LSTR_LSTR011286 (A0A482X4H4), LSTR_LSTR000203 (A0A482X6H4), LSTR_LSTR000339 (A0A482X6T5), LSTR_LSTR013121 (A0A482XHY7), LSTR_LSTR009348 (A0A482XII7), LSTR_LSTR010583 (A0A482XIN3), LSTR_LSTR008814 (A0A482XNV8), LSTR_LSTR003346 (A0A482XQZ1), LSTR_LSTR007559 (A0A482XQZ3)

Pathway: glycosylphosphatidylinositol-anchor biosynthesis (glycolipid biosynthesis) in Laodelphax striatellus.
